AMP biosynthesis via de novo pathway in Kosmotoga arenicorallina S304

Class: Purine metabolism. Proteins placed by automatic annotation (unreviewed entries).

Sub-pathway: AMP from IMP
Step 1 of 2: adenylosuccinate synthase (EC 6.3.4.4). Genes: purA (AT15_01830, A0A176JZE0)
  IMP + L-aspartate + GTP = N(6)-(1,2-dicarboxyethyl)-AMP + GDP + phosphate + 2 H(+) [RHEA:15753]
Step 2 of 2: adenylosuccinate lyase (EC 4.3.2.2). Genes: AT15_01825 (A0A176JZE4)
  N(6)-(1,2-dicarboxyethyl)-AMP = fumarate + AMP [RHEA:16853]
  (2S)-2-[5-amino-1-(5-phospho-beta-D-ribosyl)imidazole-4-carboxamido]succinate = 5-amino-1-(5-phospho-beta-D-ribosyl)imidazole-4-carboxamide + fumarate [RHEA:23920]
